L-arginine biosynthesis in Luteimonas yindakuii

Class: Amino-acid biosynthesis. Proteins placed by automatic annotation (unreviewed entries).

Sub-pathway: N(2)-acetyl-L-ornithine from L-glutamate
Step 2 of 4: acetylglutamate kinase (EC 2.7.2.8). Genes: E4582_04640 (A0A4Z1RJ47)
  N-acetyl-L-glutamate + ATP = N-acetyl-L-glutamyl 5-phosphate + ADP [RHEA:14629]
Step 3 of 4: N-acetyl-gamma-glutamyl-phosphate reductase (EC 1.2.1.38). Genes: argC (E4582_04635, A0A4Z1RBH7)
  N-acetyl-L-glutamate 5-semialdehyde + phosphate + NADP(+) = N-acetyl-L-glutamyl 5-phosphate + NADPH + H(+) [RHEA:21588]
Step 4 of 4: acetylornithine transaminase (EC 2.6.1.11). Genes: argD (E4582_10885, A0A4Z1QZD9)
  N(2)-acetyl-L-ornithine + 2-oxoglutarate = N-acetyl-L-glutamate 5-semialdehyde + L-glutamate [RHEA:18049]

Sub-pathway: carbamoyl phosphate from bicarbonate
Step 1 of 1: carbamoyl-phosphate synthase (glutamine-hydrolyzing) (EC 6.3.5.5). Genes: carA (E4582_04145, A0A4Z1RKC8)
  hydrogencarbonate + L-glutamine + 2 ATP + H2O = carbamoyl phosphate + L-glutamate + 2 ADP + phosphate + 2 H(+) [RHEA:18633]
  L-glutamine + H2O = L-glutamate + NH4(+) [RHEA:15889]
Step 1 of 1: carbamoyl-phosphate synthase (glutamine-hydrolyzing) (EC 6.3.5.5); carbamoyl-phosphate synthase (ammonia) (EC 6.3.4.16). Genes: carB (E4582_04140, A0A4Z1R3F7)
  hydrogencarbonate + L-glutamine + 2 ATP + H2O = carbamoyl phosphate + L-glutamate + 2 ADP + phosphate + 2 H(+) [RHEA:18633]
  hydrogencarbonate + NH4(+) + 2 ATP = carbamoyl phosphate + 2 ADP + phosphate + 2 H(+) [RHEA:18029]

Sub-pathway: L-arginine from L-ornithine and carbamoyl phosphate
Step 2 of 3: argininosuccinate synthase (EC 6.3.4.5). Genes: argG (E4582_04650, A0A4Z1RKL0)
  L-citrulline + L-aspartate + ATP = 2-(N(omega)-L-arginino)succinate + AMP + diphosphate + H(+) [RHEA:10932]
Step 3 of 3: argininosuccinate lyase (EC 4.3.2.1). Genes: argH (E4582_04630, A0A4Z1RHF5)
  2-(N(omega)-L-arginino)succinate = fumarate + L-arginine [RHEA:24020]

Not placed at a step:
Member: N-acetylornithine carbamoyltransferase (EC 2.1.3.9). Genes: argF' (E4582_04655, A0A4Z1R3N0)
  N(2)-acetyl-L-ornithine + carbamoyl phosphate = N(2)-acetyl-L-citrulline + phosphate + H(+) [RHEA:18609]
Member. Genes: argE' (E4582_04645, A0A4Z1R3P4)
  N(2)-acetyl-L-citrulline + H2O = L-citrulline + acetate [RHEA:61092]
